CTP biosynthesis via salvage pathway in Flavobacterium nitrogenifigens

Class: Pyrimidine metabolism. Proteins placed by automatic annotation (unreviewed entries).

Sub-pathway: CTP from cytidine
Step 1 of 3: uridine/cytidine kinase (EC 2.7.1.48). Genes: SAMN06265220_10316 (A0A521DGI8), HNP37_001404 (A0A7W7IVX5)
  cytidine + ATP = CMP + ADP + H(+) [RHEA:24674]
  uridine + ATP = UMP + ADP + H(+) [RHEA:16825]
